Organism: Gallionella capsiferriformans ES-2. Proteins placed by automatic annotation (unreviewed entries).

Other members. Genes: Galf_0483 (D9SC62), Galf_2430 (D9SK18)

Pathway: bacterial cellulose biosynthesis (glycan metabolism) in Gallionella capsiferriformans ES-2.
